Pathway: ATP-dependent chromatin remodeling - Wolffia australiana
KEGG pathway wau03082
Organism: Wolffia australiana (Eukaryotes > Plants > Monocots > Alismatales)
Derived from the reference map by orthology, which does not show that the pathway is active here.
Only part of this genome's gene assignments is listed here.
Class: Genetic Information Processing > Chromosome

## Genes
- HD1 (144701919): histone deacetylase 1/2 [K06067; EC 3.5.1.98]
- HDA6 (144703369): histone deacetylase 1/2 [K06067; EC 3.5.1.98]
- HDA9 (144705398): histone deacetylase 1/2 [K06067; EC 3.5.1.98]
- LOC144715268 (144715268): transformation/transcription domain-associated protein [K08874]
